Acetyl-CoA biosynthesis in Neisseria flavescens NRL30031/H210

Class: Metabolic intermediate biosynthesis. Proteins placed by automatic annotation (unreviewed entries).

Sub-pathway: acetyl-CoA from acetate
Step 1 of 2: acetate kinase (EC 2.7.2.1). Genes: ackA (NEIFLAOT_00849, C0ELP4), ackA (NEIFLAOT_01967, C0EPS7)
  acetate + ATP = acetyl phosphate + ADP [RHEA:11352]
